Folate biosynthesis - Solilutibacter oculi
KEGG pathway lue00790
Organism: Solilutibacter oculi (Prokaryotes > Bacteria > other Gammaproteobacteria > Solilutibacter)
The steps and any description are KEGG's general ones. This genome's genes are matched to them by orthology.
Only part of this genome's gene assignments is listed here.
Class: Metabolism > Metabolism of cofactors and vitamins

[Tetrahydrofolate biosynthesis, GTP => THF (module M00126, complete in this genome)]
1) GTP => Formamidopyrimidine nucleoside triphosphate. GTP + H2O <=> Formamidopyrimidine nucleoside triphosphate (R00428, EC 3.5.4.16). Catalysed by GTP cyclohydrolase IA: folE (DCD74_10000); GTP cyclohydrolase IB: DCD74_05425.
2) Formamidopyrimidine nucleoside triphosphate => 2,5-Diaminopyrimidine nucleoside triphosphate. Formamidopyrimidine nucleoside triphosphate + H2O <=> 2,5-Diaminopyrimidine nucleoside triphosphate + Formate (R05046, EC 3.5.4.16). Catalysed by GTP cyclohydrolase IA: folE; GTP cyclohydrolase IB: DCD74_05425.
3) 2,5-Diaminopyrimidine nucleoside triphosphate <=> 2,5-Diamino-6-(5'-triphosphoryl-3',4'-trihydroxy-2'-oxopentyl)-amino-4-oxopyrimidine (R05048, EC 3.5.4.16). Catalysed by GTP cyclohydrolase IA: folE; GTP cyclohydrolase IB: DCD74_05425.
4) 2,5-Diamino-6-(5'-triphosphoryl-3',4'-trihydroxy-2'-oxopentyl)-amino-4-oxopyrimidine => 7,8-Dihydroneopterin 3'-triphosphate. 7,8-Dihydroneopterin 3'-triphosphate + H2O <=> 2,5-Diamino-6-(5'-triphosphoryl-3',4'-trihydroxy-2'-oxopentyl)-amino-4-oxopyrimidine (R04639, EC 3.5.4.16). Catalysed by GTP cyclohydrolase IA: folE; GTP cyclohydrolase IB: DCD74_05425.
5) 7,8-Dihydroneopterin 3'-triphosphate => Dihydroneopterin phosphate. Reaction R04638.
6) Dihydroneopterin phosphate => 7,8-Dihydroneopterin. Reaction R04621.
* Alternative to steps 5-6: 7,8-Dihydroneopterin 3'-triphosphate => 7,8-Dihydroneopterin. 7,8-Dihydroneopterin 3'-triphosphate + 3 H2O <=> 7,8-Dihydroneopterin + 3 Orthophosphate (R04620, EC 3.1.3.1). Catalysed by alkaline phosphatase: DCD74_06060; alkaline phosphatase D: DCD74_01330.
7) 7,8-Dihydroneopterin => 6-(Hydroxymethyl)-7,8-dihydropterin. 7,8-Dihydroneopterin <=> Glycolaldehyde + 6-(Hydroxymethyl)-7,8-dihydropterin (R03504, EC 4.1.2.25). Catalysed by 7,8-dihydroneopterin aldolase/epimerase/oxygenase: folB (DCD74_09250).
8) 6-(Hydroxymethyl)-7,8-dihydropterin => 6-Hydroxymethyl-7,8-dihydropterin diphosphate. ATP + 6-(Hydroxymethyl)-7,8-dihydropterin <=> AMP + 6-Hydroxymethyl-7,8-dihydropterin diphosphate (R03503, EC 2.7.6.3). Catalysed by 2-amino-4-hydroxy-6-hydroxymethyldihydropteridine diphosphokinase: folK (DCD74_03155), folK (DCD74_09245).
9) From the product of step 7: 6-(Hydroxymethyl)-7,8-dihydropterin => Dihydropteroate. 6-(Hydroxymethyl)-7,8-dihydropterin + 4-Aminobenzoate <=> Dihydropteroate + H2O (R03066, EC 2.5.1.15). Catalysed by dihydropteroate synthase: folP (DCD74_05885).
10) From the product of step 8: 6-Hydroxymethyl-7,8-dihydropterin diphosphate => Dihydropteroate. 6-Hydroxymethyl-7,8-dihydropterin diphosphate + 4-Aminobenzoate <=> Diphosphate + Dihydropteroate (R03067, EC 2.5.1.15). Catalysed by dihydropteroate synthase: folP.
11) Dihydropteroate => Dihydrofolate. ATP + Dihydropteroate + L-Glutamate <=> ADP + Orthophosphate + Dihydrofolate (R02237, EC 6.3.2.12, 6.3.2.17). Catalysed by dihydrofolate synthase / folylpolyglutamate synthase: DCD74_01805.
12) Dihydrofolate <=> Tetrahydrofolate. Tetrahydrofolate + NAD+ <=> Dihydrofolate + NADH + H+ (R00936, EC 1.5.1.3). Catalysed by dihydrofolate reductase: DCD74_01040. Alternatively: Tetrahydrofolate + NADP+ <=> Dihydrofolate + NADPH + H+ (R00939, EC 1.5.1.3). Catalysed by dihydrofolate reductase: DCD74_01040.

[PreQ1 biosynthesis, GTP => 7-Aminomethyl-7-deazaguanine (module M00988, complete in this genome)]
1) GTP => Formamidopyrimidine nucleoside triphosphate. Reaction R00428 (folE, DCD74_05425), as in step 1 of module M00126.
2) Formamidopyrimidine nucleoside triphosphate => 2,5-Diaminopyrimidine nucleoside triphosphate. Reaction R05046 (folE, DCD74_05425), as in step 2 of module M00126.
3) 2,5-Diaminopyrimidine nucleoside triphosphate => 2,5-Diamino-6-(5'-triphosphoryl-3',4'-trihydroxy-2'-oxopentyl)-amino-4-oxopyrimidine. Reaction R05048 (folE, DCD74_05425), as in step 3 of module M00126.
4) 2,5-Diamino-6-(5'-triphosphoryl-3',4'-trihydroxy-2'-oxopentyl)-amino-4-oxopyrimidine => 7,8-Dihydroneopterin 3'-triphosphate. Reaction R04639 (folE, DCD74_05425), as in step 4 of module M00126.
5) 7,8-Dihydroneopterin 3'-triphosphate => 6-Carboxy-5,6,7,8-tetrahydropterin. 7,8-Dihydroneopterin 3'-triphosphate + H2O <=> 6-Carboxy-5,6,7,8-tetrahydropterin + Acetaldehyde + Triphosphate (R09959, EC 4.1.2.50). Catalysed by 6-pyruvoyltetrahydropterin/6-carboxytetrahydropterin synthase: queD (DCD74_11585).
6) 6-Carboxy-5,6,7,8-tetrahydropterin => 7-Carboxy-7-carbaguanine. 6-Carboxy-5,6,7,8-tetrahydropterin <=> 7-Carboxy-7-carbaguanine + Ammonia (R10002, EC 4.3.99.3). Catalysed by 7-carboxy-7-deazaguanine synthase: DCD74_07825.
7) 7-Carboxy-7-carbaguanine => 7-Cyano-7-carbaguanine. 2 ATP + Ammonia + 7-Carboxy-7-carbaguanine <=> 2 AMP + 2 Diphosphate + 7-Cyano-7-carbaguanine (R09978, EC 6.3.4.20). Catalysed by 7-cyano-7-deazaguanine synthase: queC (DCD74_07820).
8) 7-Cyano-7-carbaguanine => 7-Aminomethyl-7-carbaguanine. 7-Aminomethyl-7-carbaguanine + 2 NADP+ <=> 7-Cyano-7-carbaguanine + 2 NADPH + 2 H+ (R07605, EC 1.7.1.13). Catalysed by 7-cyano-7-deazaguanine reductase: DCD74_10985.

[Further reactions]
* GTP => 2,5-Diamino-6-(5-phospho-D-ribosylamino)pyrimidin-4(3H)-one. GTP + 4 H2O <=> Formate + 2,5-Diamino-6-(5-phospho-D-ribosylamino)pyrimidin-4(3H)-one + 2 Orthophosphate (R00425, EC 3.5.4.25). Catalysed by 3,4-dihydroxy 2-butanone 4-phosphate synthase / GTP cyclohydrolase II: ribB (DCD74_08220).
* 7,8-Dihydroneopterin 3'-triphosphate => 6-Pyruvoyltetrahydropterin. 7,8-Dihydroneopterin 3'-triphosphate <=> 6-Pyruvoyltetrahydropterin + Triphosphate (R04286, EC 4.2.3.12). Catalysed by 6-pyruvoyltetrahydropterin/6-carboxytetrahydropterin synthase: queD.
* 7,8-Dihydroneopterin => 7,8-Dihydroxanthopterin. 7,8-Dihydroneopterin + Oxygen <=> 7,8-Dihydroxanthopterin + Formate + Glycolaldehyde (R11037, EC 1.13.11.81). Catalysed by 7,8-dihydroneopterin aldolase/epimerase/oxygenase: folB.
* 7,8-Dihydroneopterin <=> 7,8-Dihydromonapterin (R11073, EC 5.1.99.8). Catalysed by 7,8-dihydroneopterin aldolase/epimerase/oxygenase: folB.
* Dihydrofolate <=> Folate. Dihydrofolate + NAD+ <=> Folate + NADH + H+ (R02235, EC 1.5.1.3). Catalysed by dihydrofolate reductase: DCD74_01040.
* Folate => Tetrahydrofolate. Tetrahydrofolate + 2 NAD+ <=> Folate + 2 NADH + 2 H+ (R00937, EC 1.5.1.3). Catalysed by dihydrofolate reductase: DCD74_01040.
* Tetrahydrofolate <=> THF-L-glutamate. ATP + Tetrahydrofolate + L-Glutamate <=> ADP + Orthophosphate + THF-L-glutamate (R00942, EC 6.3.2.17). Catalysed by dihydrofolate synthase / folylpolyglutamate synthase: DCD74_01805.
* Folate => Tetrahydrofolate. Tetrahydrofolate + 2 NADP+ <=> Folate + 2 NADPH + 2 H+ (R00940, EC 1.5.1.3). Catalysed by dihydrofolate reductase: DCD74_01040.
* Dihydrofolate <=> Folate. Dihydrofolate + NADP+ <=> Folate + NADPH + H+ (R02236, EC 1.5.1.3). Catalysed by dihydrofolate reductase: DCD74_01040.
* Tetrahydrobiopterin => 4a-Hydroxytetrahydrobiopterin. L-Phenylalanine + Tetrahydrobiopterin + Oxygen <=> L-Tyrosine + 4a-Hydroxytetrahydrobiopterin (R07211, EC 1.14.16.1). Catalysed by phenylalanine-4-hydroxylase: DCD74_10085.
* 4a-Hydroxytetrahydrobiopterin => Dihydrobiopterin. 4a-Hydroxytetrahydrobiopterin <=> Dihydrobiopterin + H2O (R04734, EC 4.2.1.96). Catalysed by 4a-hydroxytetrahydrobiopterin dehydratase: DCD74_04465.
* 7,8-Dihydrobiopterin => Tetrahydrobiopterin. Tetrahydrobiopterin + NADP+ <=> 7,8-Dihydrobiopterin + NADPH + H+ (R11765, EC 1.5.1.3, 1.5.1.33). Catalysed by dihydrofolate reductase: DCD74_01040; pteridine reductase: DCD74_09240.
* 4-Amino-4-deoxychorismate => 4-Aminobenzoate. 4-Amino-4-deoxychorismate <=> 4-Aminobenzoate + Pyruvate (R05553, EC 4.1.3.38). Catalysed by 4-amino-4-deoxychorismate lyase: pabC (DCD74_02890).
* Biopterin => Tetrahydrobiopterin. Tetrahydrobiopterin + 2 NADP+ <=> Biopterin + 2 NADPH + 2 H+ (R01812, EC 1.5.1.33). Catalysed by pteridine reductase: DCD74_09240.
* Biopterin => 7,8-Dihydrobiopterin. 7,8-Dihydrobiopterin + NADP+ <=> Biopterin + NADPH + H+ (R12644, EC 1.5.1.33). Catalysed by pteridine reductase: DCD74_09240.
* Chorismate => 4-Amino-4-deoxychorismate. Chorismate + 2 L-Glutamine + H2O <=> 4-Amino-4-deoxychorismate + 2 L-Glutamate + Ammonia (R12939, EC 2.6.1.123). Catalysed by 4-amino-4-deoxychorismate synthase (2-amino-4-deoxychorismate-forming) component I: DCD74_02885.
* THF-polyglutamate <=> THF-polyglutamate. ATP + THF-polyglutamate(n) + L-Glutamate <=> ADP + Orthophosphate + THF-polyglutamate(n+1) (R04241, EC 6.3.2.17). Catalysed by dihydrofolate synthase / folylpolyglutamate synthase: DCD74_01805.

[Modules complete in this genome]
* Tetrahydrofolate biosynthesis, GTP => THF (M00126)
* PreQ1 biosynthesis, GTP => 7-Aminomethyl-7-deazaguanine (M00988)
